A KEGG organism pathway
Organism: Streptomyces phaeolivaceus (Prokaryotes > Bacteria > Actinomycetota > Streptomyces)
Derived from the reference map by orthology, which does not show that the pathway is active here.

Genes:
* F9278_13790: hypothetical protein [K01481; EC 3.5.3.15]
* F9278_04065: histidine ammonia-lyase [K01745; EC 4.3.1.3]
* F9278_18880: aromatic amino acid lyase [K01745; EC 4.3.1.3]
* F9278_28160: aromatic amino acid lyase [K01745; EC 4.3.1.3]
* hutH (F9278_31855): histidine ammonia-lyase [K01745; EC 4.3.1.3]

This pathway is Cornified envelope formation - Streptomyces phaeolivaceus.
KEGG pathway sphv04382
Class: Organismal Systems > Development and regeneration
